Organism: Miscanthus sinensis
Source: MapMan bin assignment (PLAZA 5.0)

Genes assigned to this bin (2):
- Misin03G096100
- Misin04G106800

MapMan bin: Multi-process regulation > circadian clock system > transcriptional CCA1 coregulator (CSU4)
Identifier: 27.1.2
Parent bin: Multi-process regulation > circadian clock system
